# Aminoacyl-tRNA biosynthesis - Microbacterium oryzae
KEGG pathway moj00970
Organism: Microbacterium oryzae (Prokaryotes > Bacteria > Actinomycetota > Microbacterium)
Projected from a reference pathway through KEGG orthologs, so not all of it need apply to this organism.
Class: Genetic Information Processing > Translation

## Reactions
- L-Asparaginyl-tRNA(Asn) => L-Aspartyl-tRNA(Asn). L-Asparaginyl-tRNA(Asn) + L-Glutamate + Orthophosphate + ADP <=> L-Aspartyl-tRNA(Asn) + L-Glutamine + ATP + H2O (R04212, EC 6.3.5.6). Catalysed by aspartyl-tRNA(Asn)/glutamyl-tRNA(Gln) amidotransferase subunit A: gatA (D7D94_04040); aspartyl-tRNA(Asn)/glutamyl-tRNA(Gln) amidotransferase subunit B: gatB (D7D94_04035); aspartyl-tRNA(Asn)/glutamyl-tRNA(Gln) amidotransferase subunit C: gatC (D7D94_04045).
- Glutaminyl-tRNA => L-Glutamyl-tRNA(Gln). Glutaminyl-tRNA + L-Glutamate + Orthophosphate + ADP <=> L-Glutamyl-tRNA(Gln) + L-Glutamine + ATP + H2O (R03905, EC 6.3.5.7). Catalysed by aspartyl-tRNA(Asn)/glutamyl-tRNA(Gln) amidotransferase subunit A: gatA; aspartyl-tRNA(Asn)/glutamyl-tRNA(Gln) amidotransferase subunit B: gatB; aspartyl-tRNA(Asn)/glutamyl-tRNA(Gln) amidotransferase subunit C: gatC.
- L-Glutamate => L-Glutamyl-tRNA(Glu). tRNA(Glu) + L-Glutamate + ATP <=> L-Glutamyl-tRNA(Glu) + Diphosphate + AMP (R05578, EC 6.1.1.17). Catalysed by glutamyl-tRNA synthetase: D7D94_04685.

## Other genes on the map
- D7D94_02650: tRNA-Ala [K14218]
- D7D94_10620: tRNA-Ala [K14218]
- D7D94_13640: tRNA-Ala [K14218]
- D7D94_02355: tRNA-Arg [K14219]
- D7D94_06700: tRNA-Arg [K14219]
- D7D94_08695: tRNA-Arg [K14219]
- D7D94_13565: tRNA-Arg [K14219]
- D7D94_03415: tRNA-Asn [K14220]
- D7D94_09170: tRNA-Asp [K14221]
- D7D94_02255: tRNA-Cys [K14222]
- D7D94_01015: tRNA-Gln [K14223]
- D7D94_04680: tRNA-Gln [K14223]
- D7D94_04460: tRNA-Glu [K14224]
- D7D94_09165: tRNA-Glu [K14224]
- D7D94_02250: tRNA-Gly [K14225]
- D7D94_02265: tRNA-Gly [K14225]
- D7D94_02475: tRNA-Gly [K14225]
- D7D94_09795: tRNA-Gly [K14225]
- D7D94_02345: tRNA-His [K14226]
- D7D94_10615: tRNA-Ile [K14227]
- D7D94_01170: tRNA-Leu [K14228]
- D7D94_01955: tRNA-Leu [K14228]
- D7D94_03765: tRNA-Leu [K14228]
- D7D94_04815: tRNA-Leu [K14228]
- D7D94_10750: tRNA-Leu [K14228]
- D7D94_00030: tRNA-Lys [K14229]
- D7D94_05335: tRNA-Lys [K14229]
- D7D94_14130: tRNA-Lys [K14229]
- D7D94_01695: tRNA-Met [K14230]
- D7D94_03475: tRNA-Met [K14230]
- D7D94_13055: tRNA-Met [K14230]
- D7D94_09175: tRNA-Phe [K14231]
- D7D94_02480: tRNA-Pro [K14232]
- D7D94_05900: tRNA-Pro [K14232]
- D7D94_14005: tRNA-Pro [K14232]
- D7D94_08510: tRNA-Ser [K14233]
- D7D94_08990: tRNA-Ser [K14233]
- D7D94_09000: tRNA-Ser [K14233]
- D7D94_13905: tRNA-Ser [K14233]
- D7D94_13050: tRNA-Thr [K14234]
- D7D94_13460: tRNA-Thr [K14234]
- D7D94_14080: tRNA-Thr [K14234]
- D7D94_13170: tRNA-Trp [K14235]
- D7D94_13030: tRNA-Tyr [K14236]
- D7D94_02245: tRNA-Val [K14237]
- D7D94_02260: tRNA-Val [K14237]
- D7D94_03570: tRNA-Val [K14237]
